CO2 fixation into oxaloacetate (anaplerotic)

Organism: Solanum tuberosum
Source: PotatoCyc table of 20230103 (computationally predicted pathway/genome database)

Identifier: PWYQT-4429
Synonyms: CO2 fixation into oxaloacetic acid (anaplerotic)
Pathway class: CO2 Fixation
Evidence in the reference record: experimental
References: PMID 12913167

Summary (from the reference record of this pathway):
This anapleurotic pathway replenishes the intermediates of the TCA cycle II (plants and fungi). Whereas in the leaves of C4 and CAM plants, the phosphoenolpyruvate carboxylase catalyzes the primary fixation of atmospheric CO2, in most non-photosynthetic tissues and in the leaves of C3 plants, it is the major anapleurotic enzyme for the replenishement of intermediates of the TCA cycle via oxaloacetate. A number of genes have been identified in Arabidopsis thaliana that are predicted to encore phosphoenolpyruvate carboxylases [PMID 16283377]. However, to date, none of their gene products have been confirmed to catalyze the predicted activity.

Reactions in order:
1. CO2 + H2O <=> hydrogen carbonate + H+ (EC 4.2.1.1; RXN0-5224)
   no enzyme is linked to this step in the database
2. phosphoenolpyruvate + hydrogen carbonate => phosphate + oxaloacetate (EC 4.1.1.31; PEPCARBOX-RXN)
   enzyme: phosphoenolpyruvate carboxylase, encoded by Soltu.DM.04G001340, Soltu.DM.07G020790, Soltu.DM.07G023670, Soltu.DM.10G002820, Soltu.DM.12G030080

Genes (5): Soltu.DM.04G001340, Soltu.DM.07G020790, Soltu.DM.07G023670, Soltu.DM.10G002820, Soltu.DM.12G030080
